# LOC_Os08g45110 targets (part 1 of 10)

Organism: Oryza sativa Japonica Group
Source: PlantRegMap

Genes with the motif in their promoter (15397):
60SP0, CCZ1, CFL1, ChrSy.fgenesh.gene.23, ChrSy.fgenesh.gene.24, ChrSy.fgenesh.gene.26, ChrSy.fgenesh.gene.27, ChrSy.fgenesh.gene.28, ChrSy.fgenesh.gene.30, ChrSy.fgenesh.gene.33, ChrSy.fgenesh.gene.45, ChrSy.fgenesh.gene.49, ChrSy.fgenesh.gene.51, ChrSy.fgenesh.gene.6, ChrSy.fgenesh.gene.66, ChrSy.fgenesh.gene.70, ChrSy.fgenesh.gene.71, ChrSy.fgenesh.gene.74, ChrSy.fgenesh.gene.80, ChrSy.fgenesh.gene.86, ChrUn.fgenesh.gene.17, ChrUn.fgenesh.gene.19, ChrUn.fgenesh.gene.27, ChrUn.fgenesh.gene.45, ChrUn.fgenesh.gene.52,
ChrUn.fgenesh.gene.54, ChrUn.fgenesh.gene.63, ChrUn.fgenesh.gene.65, ChrUn.fgenesh.gene.66, ChrUn.fgenesh.gene.67, ChrUn.fgenesh.gene.68, ChrUn.fgenesh.gene.69, ChrUn.fgenesh.gene.71, ChrUn.fgenesh.gene.72, ChrUn.fgenesh.gene.73, ChrUn.fgenesh.gene.74, ChrUn.fgenesh.gene.79, ChrUn.fgenesh.gene.81, ChrUn.fgenesh.gene.83, ChrUn.fgenesh.gene.85, ChrUn.fgenesh.gene.86, ChrUn.fgenesh.gene.88, ChrUn.fgenesh.gene.92, ChrUn.fgenesh.gene.96, CRO1, CSB, CWZF7, FEN1A, IRX14, KIN14I,
KIN7J, LOC_Os01g01019, LOC_Os01g01030, LOC_Os01g01060, LOC_Os01g01110, LOC_Os01g01115, LOC_Os01g01130, LOC_Os01g01190, LOC_Os01g01302, LOC_Os01g01330, LOC_Os01g01340, LOC_Os01g01369, LOC_Os01g01380, LOC_Os01g01410, LOC_Os01g01420, LOC_Os01g01440, LOC_Os01g01500, LOC_Os01g01510, LOC_Os01g01540, LOC_Os01g01570, LOC_Os01g01580, LOC_Os01g01590, LOC_Os01g01620, LOC_Os01g01670, LOC_Os01g01730,
LOC_Os01g01760, LOC_Os01g01800, LOC_Os01g01830, LOC_Os01g01910, LOC_Os01g01930, LOC_Os01g01960, LOC_Os01g02139, LOC_Os01g02180, LOC_Os01g02210, LOC_Os01g02310, LOC_Os01g02320, LOC_Os01g02334, LOC_Os01g02480, LOC_Os01g02720, LOC_Os01g02860, LOC_Os01g02980, LOC_Os01g02990, LOC_Os01g03020, LOC_Os01g03030, LOC_Os01g03050, LOC_Os01g03070, LOC_Os01g03110, LOC_Os01g03210, LOC_Os01g03280, LOC_Os01g03410,
LOC_Os01g03464, LOC_Os01g03510, LOC_Os01g03600, LOC_Os01g03650, LOC_Os01g03660, LOC_Os01g03770, LOC_Os01g03820, LOC_Os01g03860, LOC_Os01g03900, LOC_Os01g03940, LOC_Os01g03960, LOC_Os01g03989, LOC_Os01g04090, LOC_Os01g04110, LOC_Os01g04130, LOC_Os01g04250, LOC_Os01g04260, LOC_Os01g04450, LOC_Os01g04630, LOC_Os01g04660, LOC_Os01g04680, LOC_Os01g04720, LOC_Os01g04730, LOC_Os01g04860, LOC_Os01g04900,
LOC_Os01g04910, LOC_Os01g05000, LOC_Os01g05020, LOC_Os01g05060, LOC_Os01g05120, LOC_Os01g05140, LOC_Os01g05200, LOC_Os01g05250, LOC_Os01g05289, LOC_Os01g05340, LOC_Os01g05350, LOC_Os01g05450, LOC_Os01g05460, LOC_Os01g05470, LOC_Os01g05510, LOC_Os01g05530, LOC_Os01g05540, LOC_Os01g05550, LOC_Os01g05560, LOC_Os01g05630, LOC_Os01g05670, LOC_Os01g05680, LOC_Os01g05770, LOC_Os01g05800, LOC_Os01g05840,
LOC_Os01g05860, LOC_Os01g05870, LOC_Os01g06000, LOC_Os01g06080, LOC_Os01g06110, LOC_Os01g06140, LOC_Os01g06250, LOC_Os01g06290, LOC_Os01g06330, LOC_Os01g06350, LOC_Os01g06370, LOC_Os01g06380, LOC_Os01g06430, LOC_Os01g06440, LOC_Os01g06454, LOC_Os01g06460, LOC_Os01g06510, LOC_Os01g06540, LOC_Os01g06570, LOC_Os01g06610, LOC_Os01g06650, LOC_Os01g06680, LOC_Os01g06750, LOC_Os01g06760, LOC_Os01g06810,
LOC_Os01g06970, LOC_Os01g07050, LOC_Os01g07060, LOC_Os01g07080, LOC_Os01g07110, LOC_Os01g07120, LOC_Os01g07160, LOC_Os01g07170, LOC_Os01g07190, LOC_Os01g07320, LOC_Os01g07340, LOC_Os01g07364, LOC_Os01g07382, LOC_Os01g07430, LOC_Os01g07490, LOC_Os01g07500, LOC_Os01g07590, LOC_Os01g07600, LOC_Os01g07610, LOC_Os01g07640, LOC_Os01g07680, LOC_Os01g07810, LOC_Os01g07870, LOC_Os01g08010, LOC_Os01g08020,
LOC_Os01g08150, LOC_Os01g08180, LOC_Os01g08280, LOC_Os01g08290, LOC_Os01g08360, LOC_Os01g08400, LOC_Os01g08430, LOC_Os01g08440, LOC_Os01g08510, LOC_Os01g08560, LOC_Os01g08570, LOC_Os01g08580, LOC_Os01g08590, LOC_Os01g08610, LOC_Os01g08640, LOC_Os01g08670, LOC_Os01g08680, LOC_Os01g08700, LOC_Os01g08770, LOC_Os01g08790, LOC_Os01g08814, LOC_Os01g08820, LOC_Os01g08830, LOC_Os01g08850, LOC_Os01g08880,
LOC_Os01g08890, LOC_Os01g08940, LOC_Os01g08960, LOC_Os01g08990, LOC_Os01g09020, LOC_Os01g09060, LOC_Os01g09110, LOC_Os01g09140, LOC_Os01g09160, LOC_Os01g09170, LOC_Os01g09212, LOC_Os01g09230, LOC_Os01g09246, LOC_Os01g09252, LOC_Os01g09260, LOC_Os01g09270, LOC_Os01g09280, LOC_Os01g09290, LOC_Os01g09310, LOC_Os01g09340, LOC_Os01g09350, LOC_Os01g09400, LOC_Os01g09420, LOC_Os01g09460, LOC_Os01g09500,
LOC_Os01g09510, LOC_Os01g09530, LOC_Os01g09560, LOC_Os01g09610, LOC_Os01g09650, LOC_Os01g09660, LOC_Os01g09665, LOC_Os01g09680, LOC_Os01g09720, LOC_Os01g09750, LOC_Os01g09760, LOC_Os01g09770, LOC_Os01g09830, LOC_Os01g09870, LOC_Os01g09880, LOC_Os01g09940, LOC_Os01g09970, LOC_Os01g10000, LOC_Os01g10010, LOC_Os01g10040, LOC_Os01g10060, LOC_Os01g10090, LOC_Os01g10100, LOC_Os01g10150, LOC_Os01g10180,
LOC_Os01g10230, LOC_Os01g10240, LOC_Os01g10260, LOC_Os01g10270, LOC_Os01g10280, LOC_Os01g10310, LOC_Os01g10320, LOC_Os01g10340, LOC_Os01g10350, LOC_Os01g10420, LOC_Os01g10470, LOC_Os01g10480, LOC_Os01g10490, LOC_Os01g10560, LOC_Os01g10580, LOC_Os01g10600, LOC_Os01g10610, LOC_Os01g10630, LOC_Os01g10650, LOC_Os01g10680, LOC_Os01g10710, LOC_Os01g10740, LOC_Os01g10750, LOC_Os01g10760, LOC_Os01g10780,
LOC_Os01g10790, LOC_Os01g10820, LOC_Os01g10850, LOC_Os01g10870, LOC_Os01g10880, LOC_Os01g10900, LOC_Os01g10940, LOC_Os01g11000, LOC_Os01g11020, LOC_Os01g11040, LOC_Os01g11080, LOC_Os01g11340, LOC_Os01g11350, LOC_Os01g11500, LOC_Os01g11580, LOC_Os01g11670, LOC_Os01g11740, LOC_Os01g11770, LOC_Os01g11780, LOC_Os01g11820, LOC_Os01g11830, LOC_Os01g11952, LOC_Os01g11970, LOC_Os01g12020, LOC_Os01g12090,
LOC_Os01g12140, LOC_Os01g12180, LOC_Os01g12220, LOC_Os01g12230, LOC_Os01g12270, LOC_Os01g12310, LOC_Os01g12330, LOC_Os01g12360, LOC_Os01g12381, LOC_Os01g12390, LOC_Os01g12460, LOC_Os01g12464, LOC_Os01g12470, LOC_Os01g12480, LOC_Os01g12500, LOC_Os01g12520, LOC_Os01g12550, LOC_Os01g12560, LOC_Os01g12590, LOC_Os01g12610, LOC_Os01g12650, LOC_Os01g12660, LOC_Os01g12690, LOC_Os01g12780, LOC_Os01g12800,
LOC_Os01g12860, LOC_Os01g12870, LOC_Os01g12880, LOC_Os01g12890, LOC_Os01g12920, LOC_Os01g12940, LOC_Os01g13010, LOC_Os01g13030, LOC_Os01g13050, LOC_Os01g13060, LOC_Os01g13080, LOC_Os01g13100, LOC_Os01g13150, LOC_Os01g13170, LOC_Os01g13200, LOC_Os01g13260, LOC_Os01g13270, LOC_Os01g13310, LOC_Os01g13320, LOC_Os01g13330, LOC_Os01g13350, LOC_Os01g13380, LOC_Os01g13420, LOC_Os01g13490, LOC_Os01g13550,
LOC_Os01g13590, LOC_Os01g13700, LOC_Os01g13720, LOC_Os01g13730, LOC_Os01g13800, LOC_Os01g13810, LOC_Os01g13820, LOC_Os01g13840, LOC_Os01g13870, LOC_Os01g13890, LOC_Os01g13930, LOC_Os01g13940, LOC_Os01g13960, LOC_Os01g14000, LOC_Os01g14070, LOC_Os01g14110, LOC_Os01g14120, LOC_Os01g14130, LOC_Os01g14170, LOC_Os01g14180, LOC_Os01g14190, LOC_Os01g14220, LOC_Os01g14270, LOC_Os01g14280, LOC_Os01g14320,
LOC_Os01g14330, LOC_Os01g14340, LOC_Os01g14410, LOC_Os01g14440, LOC_Os01g14540, LOC_Os01g14570, LOC_Os01g14730, LOC_Os01g14750, LOC_Os01g14820, LOC_Os01g14830, LOC_Os01g14870, LOC_Os01g14880, LOC_Os01g14890, LOC_Os01g14900, LOC_Os01g14932, LOC_Os01g14940, LOC_Os01g14960, LOC_Os01g14970, LOC_Os01g15210, LOC_Os01g15250, LOC_Os01g15260, LOC_Os01g15270, LOC_Os01g15290, LOC_Os01g15320, LOC_Os01g15390,
LOC_Os01g15399, LOC_Os01g15420, LOC_Os01g15510, LOC_Os01g15520, LOC_Os01g15530, LOC_Os01g15550, LOC_Os01g15660, LOC_Os01g15760, LOC_Os01g15770, LOC_Os01g15780, LOC_Os01g15790, LOC_Os01g15800, LOC_Os01g15850, LOC_Os01g15860, LOC_Os01g15910, LOC_Os01g15920, LOC_Os01g15934, LOC_Os01g15950, LOC_Os01g16010, LOC_Os01g16020, LOC_Os01g16030, LOC_Os01g16100, LOC_Os01g16146, LOC_Os01g16200, LOC_Os01g16210,
LOC_Os01g16230, LOC_Os01g16280, LOC_Os01g16310, LOC_Os01g16320, LOC_Os01g16340, LOC_Os01g16360, LOC_Os01g16414, LOC_Os01g16440, LOC_Os01g16490, LOC_Os01g16530, LOC_Os01g16550, LOC_Os01g16560, LOC_Os01g16590, LOC_Os01g16610, LOC_Os01g16620, LOC_Os01g16640, LOC_Os01g16650, LOC_Os01g16670, LOC_Os01g16714, LOC_Os01g16750, LOC_Os01g16790, LOC_Os01g16850, LOC_Os01g16890, LOC_Os01g16900, LOC_Os01g16910,
LOC_Os01g16920, LOC_Os01g16930, LOC_Os01g17000, LOC_Os01g17010, LOC_Os01g17020, LOC_Os01g17050, LOC_Os01g17065, LOC_Os01g17130, LOC_Os01g17150, LOC_Os01g17180, LOC_Os01g17250, LOC_Os01g17300, LOC_Os01g17420, LOC_Os01g17430, LOC_Os01g17980, LOC_Os01g18010, LOC_Os01g18030, LOC_Os01g18060, LOC_Os01g18070, LOC_Os01g18130, LOC_Os01g18140, LOC_Os01g18150, LOC_Os01g18160, LOC_Os01g18200, LOC_Os01g18230,
LOC_Os01g18250, LOC_Os01g18310, LOC_Os01g18320, LOC_Os01g18340, LOC_Os01g18350, LOC_Os01g18375, LOC_Os01g18400, LOC_Os01g18470, LOC_Os01g18490, LOC_Os01g18530, LOC_Os01g18560, LOC_Os01g18584, LOC_Os01g18680, LOC_Os01g18700, LOC_Os01g18720, LOC_Os01g18744, LOC_Os01g18770, LOC_Os01g18790, LOC_Os01g18860, LOC_Os01g18880, LOC_Os01g18980, LOC_Os01g19000, LOC_Os01g19010, LOC_Os01g19050, LOC_Os01g19080,
LOC_Os01g19150, LOC_Os01g19160, LOC_Os01g19170, LOC_Os01g19190, LOC_Os01g19210, LOC_Os01g19230, LOC_Os01g19250, LOC_Os01g19320, LOC_Os01g19350, LOC_Os01g19400, LOC_Os01g19480, LOC_Os01g19529, LOC_Os01g19570, LOC_Os01g19610, LOC_Os01g19750, LOC_Os01g19780, LOC_Os01g19840, LOC_Os01g19990, LOC_Os01g20000, LOC_Os01g20030, LOC_Os01g20140, LOC_Os01g20190, LOC_Os01g20770, LOC_Os01g20780, LOC_Os01g20800,
LOC_Os01g20850, LOC_Os01g20860, LOC_Os01g20890, LOC_Os01g20894, LOC_Os01g20920, LOC_Os01g21110, LOC_Os01g21135, LOC_Os01g21180, LOC_Os01g21260, LOC_Os01g21270, LOC_Os01g21290, LOC_Os01g21350, LOC_Os01g21380, LOC_Os01g21400, LOC_Os01g21490, LOC_Os01g21510, LOC_Os01g21560, LOC_Os01g21585, LOC_Os01g21590, LOC_Os01g21620, LOC_Os01g21660, LOC_Os01g21680, LOC_Os01g21700, LOC_Os01g21780, LOC_Os01g21800,
LOC_Os01g21810, LOC_Os01g21850, LOC_Os01g21860, LOC_Os01g21900, LOC_Os01g21920, LOC_Os01g21940, LOC_Os01g21980, LOC_Os01g21990, LOC_Os01g22000, LOC_Os01g22080, LOC_Os01g22090, LOC_Os01g22100, LOC_Os01g22150, LOC_Os01g22190, LOC_Os01g22209, LOC_Os01g22309, LOC_Os01g22390, LOC_Os01g22420, LOC_Os01g22430, LOC_Os01g22440, LOC_Os01g22490, LOC_Os01g22500, LOC_Os01g22560, LOC_Os01g22570, LOC_Os01g22600,
LOC_Os01g22630, LOC_Os01g22720, LOC_Os01g22740, LOC_Os01g22900, LOC_Os01g22990, LOC_Os01g23010, LOC_Os01g23060, LOC_Os01g23130, LOC_Os01g23144, LOC_Os01g23180, LOC_Os01g23239, LOC_Os01g23290, LOC_Os01g23330, LOC_Os01g23380, LOC_Os01g23390, LOC_Os01g23460, LOC_Os01g23480, LOC_Os01g23610, LOC_Os01g23640, LOC_Os01g23650, LOC_Os01g23660, LOC_Os01g23770, LOC_Os01g23790, LOC_Os01g23820, LOC_Os01g23900,
LOC_Os01g23920, LOC_Os01g24070, LOC_Os01g24110, LOC_Os01g24120, LOC_Os01g24190, LOC_Os01g24210, LOC_Os01g24240, LOC_Os01g24260, LOC_Os01g24280, LOC_Os01g24350, LOC_Os01g24420, LOC_Os01g24440, LOC_Os01g24470, LOC_Os01g24480, LOC_Os01g24530, LOC_Os01g24650, LOC_Os01g24690, LOC_Os01g24720, LOC_Os01g24750, LOC_Os01g24760, LOC_Os01g24770, LOC_Os01g24790, LOC_Os01g24930, LOC_Os01g24950, LOC_Os01g25060,
LOC_Os01g25080, LOC_Os01g25100, LOC_Os01g25130, LOC_Os01g25189, LOC_Os01g25210, LOC_Os01g25230, LOC_Os01g25240, LOC_Os01g25260, LOC_Os01g25270, LOC_Os01g25520, LOC_Os01g25540, LOC_Os01g25580, LOC_Os01g25600, LOC_Os01g25610, LOC_Os01g25630, LOC_Os01g25650, LOC_Os01g25660, LOC_Os01g25700, LOC_Os01g25890, LOC_Os01g25920, LOC_Os01g25940, LOC_Os01g26039, LOC_Os01g26060, LOC_Os01g26070, LOC_Os01g26100,
LOC_Os01g26130, LOC_Os01g26280, LOC_Os01g26400, LOC_Os01g26930, LOC_Os01g26950, LOC_Os01g27000, LOC_Os01g27020, LOC_Os01g27040, LOC_Os01g27050, LOC_Os01g27080, LOC_Os01g27160, LOC_Os01g27190, LOC_Os01g27320, LOC_Os01g27510, LOC_Os01g27710, LOC_Os01g27740, LOC_Os01g27790, LOC_Os01g27820, LOC_Os01g27850, LOC_Os01g27880, LOC_Os01g27890, LOC_Os01g27910, LOC_Os01g27960, LOC_Os01g28040, LOC_Os01g28050,
LOC_Os01g28170, LOC_Os01g28184, LOC_Os01g28200, LOC_Os01g28244, LOC_Os01g28290, LOC_Os01g28350, LOC_Os01g28370, LOC_Os01g28410, LOC_Os01g28490, LOC_Os01g28580, LOC_Os01g28650, LOC_Os01g28790, LOC_Os01g28870, LOC_Os01g28910, LOC_Os01g28930, LOC_Os01g29030, LOC_Os01g29150, LOC_Os01g29160, LOC_Os01g29210, LOC_Os01g29290, LOC_Os01g29390, LOC_Os01g29488, LOC_Os01g29550, LOC_Os01g29590, LOC_Os01g29600,
LOC_Os01g29710, LOC_Os01g29820, LOC_Os01g29830, LOC_Os01g30990, LOC_Os01g31170, LOC_Os01g31190, LOC_Os01g31310, LOC_Os01g31480, LOC_Os01g31590, LOC_Os01g31629, LOC_Os01g31760, LOC_Os01g31780, LOC_Os01g31810, LOC_Os01g31820, LOC_Os01g31830, LOC_Os01g31890, LOC_Os01g31910, LOC_Os01g31920, LOC_Os01g32000, LOC_Os01g32130, LOC_Os01g32170, LOC_Os01g32184, LOC_Os01g32259, LOC_Os01g32410, LOC_Os01g32420,
LOC_Os01g32460, LOC_Os01g32560, LOC_Os01g32710, LOC_Os01g32810, LOC_Os01g32890, LOC_Os01g32920, LOC_Os01g32940, LOC_Os01g32950, LOC_Os01g32964, LOC_Os01g32980, LOC_Os01g32990, LOC_Os01g33050, LOC_Os01g33070, LOC_Os01g33090, LOC_Os01g33360, LOC_Os01g33400, LOC_Os01g33410, LOC_Os01g33450, LOC_Os01g33480, LOC_Os01g33490, LOC_Os01g33630, LOC_Os01g33784, LOC_Os01g33820, LOC_Os01g33830, LOC_Os01g33900,
LOC_Os01g33940, LOC_Os01g33980, LOC_Os01g34010, LOC_Os01g34030, LOC_Os01g34040, LOC_Os01g34060, LOC_Os01g34080, LOC_Os01g34090, LOC_Os01g34100, LOC_Os01g34110, LOC_Os01g34130, LOC_Os01g34180, LOC_Os01g34200, LOC_Os01g34230, LOC_Os01g34260, LOC_Os01g34300, LOC_Os01g34330, LOC_Os01g34360, LOC_Os01g34390, LOC_Os01g34410, LOC_Os01g34420, LOC_Os01g34460, LOC_Os01g34470, LOC_Os01g34480, LOC_Os01g34490,
LOC_Os01g34500, LOC_Os01g34520, LOC_Os01g34530, LOC_Os01g34600, LOC_Os01g34610, LOC_Os01g34614, LOC_Os01g34670, LOC_Os01g34740, LOC_Os01g34810, LOC_Os01g34900, LOC_Os01g34970, LOC_Os01g35030, LOC_Os01g35110, LOC_Os01g35149, LOC_Os01g35170, LOC_Os01g35270, LOC_Os01g35310, LOC_Os01g35370, LOC_Os01g35430, LOC_Os01g35470, LOC_Os01g35530, LOC_Os01g35560, LOC_Os01g35580, LOC_Os01g35590, LOC_Os01g35610,
LOC_Os01g35730, LOC_Os01g35760, LOC_Os01g35789, LOC_Os01g35810, LOC_Os01g35830, LOC_Os01g35840, LOC_Os01g35880, LOC_Os01g35910, LOC_Os01g35950, LOC_Os01g35960, LOC_Os01g35980, LOC_Os01g35990, LOC_Os01g36030, LOC_Os01g36090, LOC_Os01g36100, LOC_Os01g36110, LOC_Os01g36120, LOC_Os01g36130, LOC_Os01g36220, LOC_Os01g36229, LOC_Os01g36340, LOC_Os01g36390, LOC_Os01g36460, LOC_Os01g36470, LOC_Os01g36480,
LOC_Os01g36540, LOC_Os01g36600, LOC_Os01g36610, LOC_Os01g36620, LOC_Os01g36630, LOC_Os01g36690, LOC_Os01g36720, LOC_Os01g36772, LOC_Os01g36790, LOC_Os01g36810, LOC_Os01g36840, LOC_Os01g36860, LOC_Os01g36870, LOC_Os01g36940, LOC_Os01g36970, LOC_Os01g37070, LOC_Os01g37090, LOC_Os01g37180, LOC_Os01g37200, LOC_Os01g37220, LOC_Os01g37260, LOC_Os01g37310, LOC_Os01g37340, LOC_Os01g37370, LOC_Os01g37380,
LOC_Os01g37390, LOC_Os01g37410, LOC_Os01g37510, LOC_Os01g37550, LOC_Os01g37600, LOC_Os01g37790, LOC_Os01g37800, LOC_Os01g37832, LOC_Os01g37842, LOC_Os01g37880, LOC_Os01g37920, LOC_Os01g37950, LOC_Os01g37970, LOC_Os01g38030, LOC_Os01g38040, LOC_Os01g38090, LOC_Os01g38180, LOC_Os01g38280, LOC_Os01g38290, LOC_Os01g38310, LOC_Os01g38450, LOC_Os01g38550, LOC_Os01g38580, LOC_Os01g38660, LOC_Os01g38700,
LOC_Os01g38710, LOC_Os01g38850, LOC_Os01g38860, LOC_Os01g38890, LOC_Os01g38910, LOC_Os01g38950, LOC_Os01g38960, LOC_Os01g38970, LOC_Os01g39020, LOC_Os01g39040, LOC_Os01g39060, LOC_Os01g39070, LOC_Os01g39080, LOC_Os01g39100, LOC_Os01g39120, LOC_Os01g39134, LOC_Os01g39136, LOC_Os01g39150, LOC_Os01g39180, LOC_Os01g39220, LOC_Os01g39250, LOC_Os01g39270, LOC_Os01g39280, LOC_Os01g39320, LOC_Os01g39350,
LOC_Os01g39464, LOC_Os01g39590, LOC_Os01g39670, LOC_Os01g39760, LOC_Os01g39780, LOC_Os01g39840, LOC_Os01g39870, LOC_Os01g39950, LOC_Os01g39960, LOC_Os01g40000, LOC_Os01g40030, LOC_Os01g40050, LOC_Os01g40070, LOC_Os01g40080, LOC_Os01g40094, LOC_Os01g40140, LOC_Os01g40240, LOC_Os01g40250, LOC_Os01g40320, LOC_Os01g40390, LOC_Os01g40400, LOC_Os01g40410, LOC_Os01g40470, LOC_Os01g40499, LOC_Os01g40520,
LOC_Os01g40560, LOC_Os01g40570, LOC_Os01g40610, LOC_Os01g40620, LOC_Os01g40640, LOC_Os01g40650, LOC_Os01g40670, LOC_Os01g40680, LOC_Os01g40690, LOC_Os01g40720, LOC_Os01g40810, LOC_Os01g40820, LOC_Os01g40830, LOC_Os01g40840, LOC_Os01g40910, LOC_Os01g40940, LOC_Os01g40950, LOC_Os01g40980, LOC_Os01g41020, LOC_Os01g41040, LOC_Os01g41210, LOC_Os01g41250, LOC_Os01g41280, LOC_Os01g41290, LOC_Os01g41300,
LOC_Os01g41340, LOC_Os01g41390, LOC_Os01g41400, LOC_Os01g41410, LOC_Os01g41550, LOC_Os01g41600, LOC_Os01g41630, LOC_Os01g41690, LOC_Os01g41700, LOC_Os01g41720, LOC_Os01g41740, LOC_Os01g41760, LOC_Os01g41790, LOC_Os01g41870, LOC_Os01g41920, LOC_Os01g41970, LOC_Os01g42020, LOC_Os01g42024, LOC_Os01g42040, LOC_Os01g42120, LOC_Os01g42130, LOC_Os01g42140, LOC_Os01g42210, LOC_Os01g42220, LOC_Os01g42280,
LOC_Os01g42320, LOC_Os01g42370, LOC_Os01g42400, LOC_Os01g42420, LOC_Os01g42470, LOC_Os01g42480, LOC_Os01g42490, LOC_Os01g42510, LOC_Os01g42540, LOC_Os01g42550, LOC_Os01g42600, LOC_Os01g42630, LOC_Os01g42640, LOC_Os01g42660, LOC_Os01g42690, LOC_Os01g42710, LOC_Os01g42720, LOC_Os01g42770, LOC_Os01g42800, LOC_Os01g42810, LOC_Os01g42850, LOC_Os01g42870, LOC_Os01g42909, LOC_Os01g42934, LOC_Os01g42950,
LOC_Os01g42960, LOC_Os01g42980, LOC_Os01g42990, LOC_Os01g43050, LOC_Os01g43060, LOC_Os01g43100, LOC_Os01g43130, LOC_Os01g43140, LOC_Os01g43170, LOC_Os01g43180, LOC_Os01g43200, LOC_Os01g43250, LOC_Os01g43260, LOC_Os01g43300, LOC_Os01g43360, LOC_Os01g43390, LOC_Os01g43400, LOC_Os01g43440, LOC_Os01g43450, LOC_Os01g43470, LOC_Os01g43500, LOC_Os01g43510, LOC_Os01g43520, LOC_Os01g43560, LOC_Os01g43570,
LOC_Os01g43630, LOC_Os01g43670, LOC_Os01g43790, LOC_Os01g43860, LOC_Os01g43880, LOC_Os01g43890, LOC_Os01g44000, LOC_Os01g44110, LOC_Os01g44160, LOC_Os01g44170, LOC_Os01g44180, LOC_Os01g44190, LOC_Os01g44240, LOC_Os01g44250, LOC_Os01g44270, LOC_Os01g44310, LOC_Os01g44320, LOC_Os01g44394, LOC_Os01g45040, LOC_Os01g45050, LOC_Os01g45070, LOC_Os01g45090, LOC_Os01g45120, LOC_Os01g45130, LOC_Os01g45150,
LOC_Os01g45220, LOC_Os01g45290, LOC_Os01g45310, LOC_Os01g45350, LOC_Os01g45360, LOC_Os01g45390, LOC_Os01g45410, LOC_Os01g45460, LOC_Os01g45530, LOC_Os01g45620, LOC_Os01g45630, LOC_Os01g45640, LOC_Os01g45659, LOC_Os01g45770, LOC_Os01g45850, LOC_Os01g45860, LOC_Os01g45900, LOC_Os01g45910, LOC_Os01g45914, LOC_Os01g45940, LOC_Os01g45990, LOC_Os01g46040, LOC_Os01g46090, LOC_Os01g46110, LOC_Os01g46200,
LOC_Os01g46210, LOC_Os01g46250, LOC_Os01g46270, LOC_Os01g46300, LOC_Os01g46380, LOC_Os01g46440, LOC_Os01g46554, LOC_Os01g46620, LOC_Os01g46650, LOC_Os01g46680, LOC_Os01g46700, LOC_Os01g46710, LOC_Os01g46720, LOC_Os01g46780, LOC_Os01g46800, LOC_Os01g46830, LOC_Os01g46870, LOC_Os01g46890, LOC_Os01g46900, LOC_Os01g46920, LOC_Os01g47020, LOC_Os01g47030, LOC_Os01g47100, LOC_Os01g47170, LOC_Os01g47190,
LOC_Os01g47210, LOC_Os01g47230, LOC_Os01g47250, LOC_Os01g47256, LOC_Os01g47270, LOC_Os01g47300, LOC_Os01g47310, LOC_Os01g47340, LOC_Os01g47360, LOC_Os01g47420, LOC_Os01g47480, LOC_Os01g47500, LOC_Os01g47550, LOC_Os01g47570, LOC_Os01g47610, LOC_Os01g47620, LOC_Os01g47630, LOC_Os01g47650, LOC_Os01g47660, LOC_Os01g47670, LOC_Os01g47690, LOC_Os01g47780, LOC_Os01g47850, LOC_Os01g47910, LOC_Os01g47950,
LOC_Os01g47970, LOC_Os01g47980, LOC_Os01g48070, LOC_Os01g48140, LOC_Os01g48150, LOC_Os01g48170, LOC_Os01g48190, LOC_Os01g48210, LOC_Os01g48220, LOC_Os01g48260, LOC_Os01g48290, LOC_Os01g48400, LOC_Os01g48446, LOC_Os01g48470, LOC_Os01g48490, LOC_Os01g48650, LOC_Os01g48770, LOC_Os01g48780, LOC_Os01g48810, LOC_Os01g48830, LOC_Os01g48950, LOC_Os01g48990, LOC_Os01g49010, LOC_Os01g49060, LOC_Os01g49070,
LOC_Os01g49110, LOC_Os01g49180, LOC_Os01g49190, LOC_Os01g49210, LOC_Os01g49270, LOC_Os01g49290, LOC_Os01g49300, LOC_Os01g49330, LOC_Os01g49340, LOC_Os01g49420, LOC_Os01g49460, LOC_Os01g49670, LOC_Os01g49680, LOC_Os01g49760, LOC_Os01g49770, LOC_Os01g49780, LOC_Os01g49790, LOC_Os01g49810, LOC_Os01g49870, LOC_Os01g49900, LOC_Os01g49960, LOC_Os01g49980, LOC_Os01g50000, LOC_Os01g50040, LOC_Os01g50100,
LOC_Os01g50110, LOC_Os01g50120, LOC_Os01g50140, LOC_Os01g50370, LOC_Os01g50430, LOC_Os01g50510, LOC_Os01g50560, LOC_Os01g50730, LOC_Os01g50740, LOC_Os01g50880, LOC_Os01g50930, LOC_Os01g51010, LOC_Os01g51080, LOC_Os01g51110, LOC_Os01g51210, LOC_Os01g51230, LOC_Os01g51240, LOC_Os01g51290, LOC_Os01g51320, LOC_Os01g51390, LOC_Os01g51450, LOC_Os01g51480, LOC_Os01g51590, LOC_Os01g51620, LOC_Os01g51634,
LOC_Os01g51650, LOC_Os01g51660, LOC_Os01g51690, LOC_Os01g51700, LOC_Os01g51730, LOC_Os01g51770, LOC_Os01g51820, LOC_Os01g51860, LOC_Os01g51890, LOC_Os01g52020, LOC_Os01g52060, LOC_Os01g52080, LOC_Os01g52090, LOC_Os01g52390, LOC_Os01g52410, LOC_Os01g52430, LOC_Os01g52440, LOC_Os01g52490, LOC_Os01g52590, LOC_Os01g52630, LOC_Os01g52720, LOC_Os01g52780, LOC_Os01g52810, LOC_Os01g52820, LOC_Os01g52851,
LOC_Os01g52880, LOC_Os01g52910, LOC_Os01g52950, LOC_Os01g53060, LOC_Os01g53070, LOC_Os01g53079, LOC_Os01g53100, LOC_Os01g53140, LOC_Os01g53150, LOC_Os01g53160, LOC_Os01g53170, LOC_Os01g53180, LOC_Os01g53190, LOC_Os01g53230, LOC_Os01g53250, LOC_Os01g53280, LOC_Os01g53294, LOC_Os01g53340, LOC_Os01g53360, LOC_Os01g53370, LOC_Os01g53440, LOC_Os01g53470, LOC_Os01g53500, LOC_Os01g53590, LOC_Os01g53610,
LOC_Os01g53630, LOC_Os01g53650, LOC_Os01g53660, LOC_Os01g53720, LOC_Os01g53760, LOC_Os01g53820, LOC_Os01g53830, LOC_Os01g53840, LOC_Os01g53860, LOC_Os01g53870, LOC_Os01g53940, LOC_Os01g54000, LOC_Os01g54020, LOC_Os01g54030, LOC_Os01g54040, LOC_Os01g54190, LOC_Os01g54230, LOC_Os01g54310, LOC_Os01g54320, LOC_Os01g54340, LOC_Os01g54380, LOC_Os01g54390, LOC_Os01g54450, LOC_Os01g54530, LOC_Os01g54540,
LOC_Os01g54630, LOC_Os01g54640, LOC_Os01g54660, LOC_Os01g54714, LOC_Os01g54750, LOC_Os01g54770, LOC_Os01g54784, LOC_Os01g54800, LOC_Os01g54900, LOC_Os01g54910, LOC_Os01g54990, LOC_Os01g55020, LOC_Os01g55060, LOC_Os01g55090, LOC_Os01g55094, LOC_Os01g55220, LOC_Os01g55250, LOC_Os01g55290, LOC_Os01g55300, LOC_Os01g55410, LOC_Os01g55440, LOC_Os01g55620, LOC_Os01g55650, LOC_Os01g55660, LOC_Os01g55700,
LOC_Os01g55720, LOC_Os01g55730, LOC_Os01g55740, LOC_Os01g55799, LOC_Os01g55830, LOC_Os01g55850, LOC_Os01g55870, LOC_Os01g55880, LOC_Os01g55890, LOC_Os01g55900, LOC_Os01g55960, LOC_Os01g56020, LOC_Os01g56070, LOC_Os01g56090, LOC_Os01g56100, LOC_Os01g56110, LOC_Os01g56120, LOC_Os01g56130, LOC_Os01g56140, LOC_Os01g56150, LOC_Os01g56160, LOC_Os01g56235, LOC_Os01g56480, LOC_Os01g56590, LOC_Os01g56630,
LOC_Os01g56640, LOC_Os01g56670, LOC_Os01g56700, LOC_Os01g56730, LOC_Os01g56810, LOC_Os01g56830, LOC_Os01g56860, LOC_Os01g56870, LOC_Os01g56969, LOC_Os01g56990, LOC_Os01g57082, LOC_Os01g57110, LOC_Os01g57250, LOC_Os01g57294, LOC_Os01g57310, LOC_Os01g57324, LOC_Os01g57370, LOC_Os01g57410, LOC_Os01g57420, LOC_Os01g57450, LOC_Os01g57480, LOC_Os01g57510, LOC_Os01g57540, LOC_Os01g57550, LOC_Os01g57620,
LOC_Os01g57630, LOC_Os01g57790, LOC_Os01g57800, LOC_Os01g57900, LOC_Os01g57910, LOC_Os01g58080, LOC_Os01g58160, LOC_Os01g58230, LOC_Os01g58350, LOC_Os01g58390, LOC_Os01g58500, LOC_Os01g58510, LOC_Os01g58540, LOC_Os01g58610, LOC_Os01g58700, LOC_Os01g58710, LOC_Os01g58740, LOC_Os01g58750, LOC_Os01g58754, LOC_Os01g58770, LOC_Os01g58780, LOC_Os01g58810, LOC_Os01g58850, LOC_Os01g58870, LOC_Os01g58880,
LOC_Os01g58980, LOC_Os01g58990, LOC_Os01g59009, LOC_Os01g59030, LOC_Os01g59050, LOC_Os01g59060, LOC_Os01g59070, LOC_Os01g59090, LOC_Os01g59110, LOC_Os01g59130, LOC_Os01g59240, LOC_Os01g59265, LOC_Os01g59310, LOC_Os01g59320, LOC_Os01g59340, LOC_Os01g59370, LOC_Os01g59390, LOC_Os01g59430, LOC_Os01g59440, LOC_Os01g59480, LOC_Os01g59510, LOC_Os01g59520, LOC_Os01g59610, LOC_Os01g59630, LOC_Os01g59680,
LOC_Os01g59710, LOC_Os01g59730, LOC_Os01g59750, LOC_Os01g59770, LOC_Os01g59800, LOC_Os01g59819, LOC_Os01g59890, LOC_Os01g59940, LOC_Os01g59950, LOC_Os01g59970, LOC_Os01g59990, LOC_Os01g60000, LOC_Os01g60020, LOC_Os01g60050, LOC_Os01g60090, LOC_Os01g60150, LOC_Os01g60160, LOC_Os01g60170, LOC_Os01g60180, LOC_Os01g60190, LOC_Os01g60389, LOC_Os01g60430, LOC_Os01g60440, LOC_Os01g60450, LOC_Os01g60480,
LOC_Os01g60500, LOC_Os01g60540, LOC_Os01g60569, LOC_Os01g60660, LOC_Os01g60670, LOC_Os01g60760, LOC_Os01g60790, LOC_Os01g60800, LOC_Os01g60890, LOC_Os01g60920, LOC_Os01g60970, LOC_Os01g61000, LOC_Os01g61170, LOC_Os01g61210, LOC_Os01g61220, LOC_Os01g61250, LOC_Os01g61300, LOC_Os01g61310, LOC_Os01g61320, LOC_Os01g61350, LOC_Os01g61370, LOC_Os01g61450, LOC_Os01g61510, LOC_Os01g61520, LOC_Os01g61530,
LOC_Os01g61540, LOC_Os01g61550, LOC_Os01g61630, LOC_Os01g61660, LOC_Os01g61690, LOC_Os01g61700, LOC_Os01g61810, LOC_Os01g61814, LOC_Os01g61830, LOC_Os01g61880, LOC_Os01g61930, LOC_Os01g61970, LOC_Os01g62020, LOC_Os01g62040, LOC_Os01g62060, LOC_Os01g62090, LOC_Os01g62120, LOC_Os01g62140, LOC_Os01g62180, LOC_Os01g62210, LOC_Os01g62260, LOC_Os01g62290, LOC_Os01g62320, LOC_Os01g62360, LOC_Os01g62450,
LOC_Os01g62500, LOC_Os01g62560, LOC_Os01g62584, LOC_Os01g62640, LOC_Os01g62650, LOC_Os01g62690, LOC_Os01g62730, LOC_Os01g62740, LOC_Os01g62770, LOC_Os01g62810, LOC_Os01g62820, LOC_Os01g62860, LOC_Os01g62900, LOC_Os01g62910, LOC_Os01g62945, LOC_Os01g63080, LOC_Os01g63160, LOC_Os01g63260, LOC_Os01g63330, LOC_Os01g63400, LOC_Os01g63510, LOC_Os01g63530, LOC_Os01g63570, LOC_Os01g63710, LOC_Os01g63750,
LOC_Os01g63870, LOC_Os01g63910, LOC_Os01g63950, LOC_Os01g64030, LOC_Os01g64060, LOC_Os01g64080, LOC_Os01g64090, LOC_Os01g64130, LOC_Os01g64256, LOC_Os01g64360, LOC_Os01g64530, LOC_Os01g64570, LOC_Os01g64600, LOC_Os01g64680, LOC_Os01g64690, LOC_Os01g64720, LOC_Os01g64790, LOC_Os01g64800, LOC_Os01g64880, LOC_Os01g64900, LOC_Os01g64920, LOC_Os01g64980, LOC_Os01g65090, LOC_Os01g65140, LOC_Os01g65150
